EMBL GEMs Streptomyces albidoflavus NRRL B 1271: Nucleotide Metabolism
Organism: Streptomyces albidoflavus NRRL B 1271
3 reactions and 3 genes.
The model file names no subsystems; reactions are grouped by the subsystem or pathway that their identifiers have in BiGG, VMH, KEGG or MetaCyc, so a group may be only a fragment of its pathway.

1. Adenylate kinase (Inorganic triphosphate), EC 2.7.4.3
   AMP + Inorganic triphosphate ⇌ ADP + Diphosphate  (cytosol)
   Genes: OG330_RS19775 [WP_003948622_1]

2. CTP synthase  NH3, EC 6.3.4.2
   ATP + Ammonium + UTP → ADP + CTP + 2 H+ + Phosphate  (cytosol)
   Genes: pyrG [WP_003947337_1]

3. 5-Methylcytosine aminohydrolase, EC 3.5.4.1
   H+ + H2O + 5-Methylcytosine ⇌ Ammonium + Thymine  (cytosol)
   Genes: tadA [WP_008409112_1]

Genes: OG330_RS19775, pyrG, tadA